# Purine metabolism - Pseudomonas palleroniana
KEGG pathway ppae00230
Organism: Pseudomonas palleroniana (Prokaryotes > Bacteria > other Gammaproteobacteria > Pseudomonas)
Derived from the reference map by orthology, which does not show that the pathway is active here.
Class: Metabolism > Nucleotide metabolism

De novo purine biosynthesis, PRPP + glutamine => IMP (module M00048, complete in this genome)
1. 5-Phospho-alpha-D-ribose 1-diphosphate + L-Glutamine => 5-Phosphoribosylamine. 5-Phosphoribosylamine + Diphosphate + L-Glutamate <=> L-Glutamine + 5-Phospho-alpha-D-ribose 1-diphosphate + H2O (R01072, EC 2.4.2.14). Catalysed by amidophosphoribosyltransferase: purF (LDL65_01250).
2. 5-Phosphoribosylamine => 5'-Phosphoribosylglycinamide. ATP + 5-Phosphoribosylamine + Glycine <=> ADP + Orthophosphate + 5'-Phosphoribosylglycinamide (R04144, EC 6.3.4.13). Catalysed by phosphoribosylamine---glycine ligase: purD (LDL65_14290).
3. 5'-Phosphoribosylglycinamide => 5'-Phosphoribosyl-N-formylglycinamide. 10-Formyltetrahydrofolate + 5'-Phosphoribosylglycinamide <=> Tetrahydrofolate + 5'-Phosphoribosyl-N-formylglycinamide (R04325, EC 2.1.2.2). Catalysed by phosphoribosylglycinamide formyltransferase 1: purN (LDL65_02655). Alternatively: Formate + ATP + 5'-Phosphoribosylglycinamide <=> ADP + Orthophosphate + 5'-Phosphoribosyl-N-formylglycinamide (R06974, EC 6.3.1.21). Catalysed by phosphoribosylglycinamide formyltransferase 2: purT (LDL65_05660).
4. 5'-Phosphoribosyl-N-formylglycinamide => 2-(Formamido)-N1-(5'-phosphoribosyl)acetamidine. ATP + 5'-Phosphoribosyl-N-formylglycinamide + L-Glutamine + H2O <=> ADP + Orthophosphate + 2-(Formamido)-N1-(5'-phosphoribosyl)acetamidine + L-Glutamate (R04463, EC 6.3.5.3). Catalysed by phosphoribosylformylglycinamidine synthase: purL (LDL65_05730).
5. 2-(Formamido)-N1-(5'-phosphoribosyl)acetamidine => Aminoimidazole ribotide. ATP + 2-(Formamido)-N1-(5'-phosphoribosyl)acetamidine <=> ADP + Orthophosphate + Aminoimidazole ribotide (R04208, EC 6.3.3.1). Catalysed by phosphoribosylformylglycinamidine cyclo-ligase: purM (LDL65_02650).
6. Aminoimidazole ribotide => 5-Carboxyamino-1-(5-phospho-D-ribosyl)imidazole. ATP + Aminoimidazole ribotide + HCO3- <=> ADP + Orthophosphate + 5-Carboxyamino-1-(5-phospho-D-ribosyl)imidazole (R07404, EC 6.3.4.18). Catalysed by 5-(carboxyamino)imidazole ribonucleotide synthase: LDL65_10710.
7. 5-Carboxyamino-1-(5-phospho-D-ribosyl)imidazole <=> 1-(5-Phospho-D-ribosyl)-5-amino-4-imidazolecarboxylate (R07405, EC 5.4.99.18). Catalysed by 5-(carboxyamino)imidazole ribonucleotide mutase: purE (LDL65_10715).
8. 1-(5-Phospho-D-ribosyl)-5-amino-4-imidazolecarboxylate <=> 1-(5'-Phosphoribosyl)-5-amino-4-(N-succinocarboxamide)-imidazole. ATP + 1-(5-Phospho-D-ribosyl)-5-amino-4-imidazolecarboxylate + L-Aspartate <=> ADP + Orthophosphate + 1-(5'-Phosphoribosyl)-5-amino-4-(N-succinocarboxamide)-imidazole (R04591, EC 6.3.2.6). Catalysed by phosphoribosylaminoimidazole-succinocarboxamide synthase: LDL65_18395.
9. 1-(5'-Phosphoribosyl)-5-amino-4-(N-succinocarboxamide)-imidazole <=> 1-(5'-Phosphoribosyl)-5-amino-4-imidazolecarboxamide. 1-(5'-Phosphoribosyl)-5-amino-4-(N-succinocarboxamide)-imidazole <=> Fumarate + 1-(5'-Phosphoribosyl)-5-amino-4-imidazolecarboxamide (R04559, EC 4.3.2.2). Catalysed by adenylosuccinate lyase: purB (LDL65_28290).
10. 1-(5'-Phosphoribosyl)-5-amino-4-imidazolecarboxamide => 1-(5'-Phosphoribosyl)-5-formamido-4-imidazolecarboxamide. 10-Formyltetrahydrofolate + 1-(5'-Phosphoribosyl)-5-amino-4-imidazolecarboxamide <=> Tetrahydrofolate + 1-(5'-Phosphoribosyl)-5-formamido-4-imidazolecarboxamide (R04560, EC 2.1.2.3). Catalysed by phosphoribosylaminoimidazolecarboxamide formyltransferase / IMP cyclohydrolase: purH (LDL65_14295).
11. 1-(5'-Phosphoribosyl)-5-formamido-4-imidazolecarboxamide <=> IMP. IMP + H2O <=> 1-(5'-Phosphoribosyl)-5-formamido-4-imidazolecarboxamide (R01127, EC 3.5.4.10). Catalysed by phosphoribosylaminoimidazolecarboxamide formyltransferase / IMP cyclohydrolase: purH.

Adenine ribonucleotide degradation, AMP => Urate (module M00958, complete in this genome)
1. AMP => IMP. Reaction R00181. No gene is listed for this step.
2. IMP => Inosine. IMP + H2O <=> Inosine + Orthophosphate (R01126, EC 3.1.3.5, 3.1.3.-). Catalysed by 5'-nucleotidase: LDL65_19740; 5'/3'-nucleotidase: surE (LDL65_17610); GMP/IMP 5'-nucleotidase: yrfG (LDL65_12630).
3. From the substrate of step 1: AMP => Adenosine. AMP + H2O <=> Adenosine + Orthophosphate (R00183, EC 3.1.3.5). Catalysed by 5'-nucleotidase: LDL65_19740; 5'/3'-nucleotidase: surE.
4. Adenosine => Inosine. Adenosine + H2O <=> Inosine + Ammonia (R01560, EC 3.5.4.4). Catalysed by purine-nucleoside/S-methyl-5'-thioadenosine phosphorylase / adenosine deaminase: pgeF (LDL65_14805), pgeF (LDL65_15215).
5. Inosine <=> Hypoxanthine. Inosine + Orthophosphate <=> Hypoxanthine + alpha-D-Ribose 1-phosphate (R01863, EC 2.4.2.1). Catalysed by purine-nucleoside/S-methyl-5'-thioadenosine phosphorylase / adenosine deaminase: pgeF; purine/pyrimidine-nucleoside phosphorylase: LDL65_02170.
6. Hypoxanthine => Xanthine. Hypoxanthine + NAD+ + H2O <=> Xanthine + NADH + H+ (R01768, EC 1.17.1.4). Catalysed by xanthine dehydrogenase YagR molybdenum-binding subunit: LDL65_07220; xanthine dehydrogenase YagS FAD-binding subunit: LDL65_07225; xanthine dehydrogenase small subunit: xdhA (LDL65_03110); xanthine dehydrogenase large subunit: xdhB (LDL65_03115); xanthine dehydrogenase YagT iron-sulfur-binding subunit: LDL65_07230.
7. Xanthine => Urate. Xanthine + NAD+ + H2O <=> Urate + NADH + H+ (R02103, EC 1.17.1.4). Catalysed by xanthine dehydrogenase YagR molybdenum-binding subunit: LDL65_07220; xanthine dehydrogenase YagS FAD-binding subunit: LDL65_07225; xanthine dehydrogenase small subunit: xdhA; xanthine dehydrogenase large subunit: xdhB; xanthine dehydrogenase YagT iron-sulfur-binding subunit: LDL65_07230.

Guanine ribonucleotide biosynthesis, IMP => GDP,GTP (module M00050, complete in this genome)
1. IMP => Xanthosine 5'-phosphate. IMP + NAD+ + H2O <=> Xanthosine 5'-phosphate + NADH + H+ (R01130, EC 1.1.1.205). Catalysed by IMP dehydrogenase: guaB (LDL65_05780).
2. Xanthosine 5'-phosphate => GMP. ATP + Xanthosine 5'-phosphate + Ammonia <=> AMP + Diphosphate + GMP (R01230, EC 6.3.5.2). Catalysed by GMP synthase (glutamine-hydrolysing): guaA (LDL65_05775). Alternatively: ATP + Xanthosine 5'-phosphate + L-Glutamine + H2O <=> AMP + Diphosphate + GMP + L-Glutamate (R01231, EC 6.3.5.2). Catalysed by GMP synthase (glutamine-hydrolysing): guaA.
3. GMP <=> GDP. ATP + GMP <=> ADP + GDP (R00332, EC 2.7.4.8). Catalysed by guanylate kinase: gmk (LDL65_10425).
4. GDP <=> GTP. ATP + GDP <=> ADP + GTP (R00330, EC 2.7.4.6). Catalysed by nucleoside-diphosphate kinase: ndk (LDL65_05865).

Adenine ribonucleotide biosynthesis, IMP => ADP,ATP (module M00049, complete in this genome)
1. IMP => N6-(1,2-Dicarboxyethyl)-AMP. GTP + IMP + L-Aspartate <=> GDP + Orthophosphate + N6-(1,2-Dicarboxyethyl)-AMP (R01135, EC 6.3.4.4). Catalysed by adenylosuccinate synthase: LDL65_13875.
2. N6-(1,2-Dicarboxyethyl)-AMP => AMP. N6-(1,2-Dicarboxyethyl)-AMP <=> Fumarate + AMP (R01083, EC 4.3.2.2). Catalysed by adenylosuccinate lyase: purB.
3. AMP <=> ADP. ATP + AMP <=> 2 ADP (R00127, EC 2.7.4.3). Catalysed by adenylate kinase: adk (LDL65_17335).
4. ADP <=> ATP. ATP + NDP <=> ADP + Nucleoside triphosphate (R00331, EC 2.7.4.6). Catalysed by nucleoside-diphosphate kinase: ndk.

Deoxyribonucleotide biosynthesis, ADP/GDP/CDP/UDP => dATP/dGTP/dCTP/dUTP (module M00053, complete in this genome)
1. ADP => dADP. dADP + Thioredoxin disulfide + H2O <=> Thioredoxin + ADP (R02017, EC 1.17.4.1). Catalysed by ribonucleoside-diphosphate reductase alpha chain: LDL65_03895; ribonucleoside-diphosphate reductase beta chain: LDL65_04295, LDL65_23595.
2. dADP <=> dATP. ATP + dADP <=> ADP + dATP (R01137, EC 2.7.4.6). Catalysed by nucleoside-diphosphate kinase: ndk.
3. New starting compound: GDP => dGDP. dGDP + Thioredoxin disulfide + H2O <=> GDP + Thioredoxin (R02019, EC 1.17.4.1). Catalysed by ribonucleoside-diphosphate reductase alpha chain: LDL65_03895; ribonucleoside-diphosphate reductase beta chain: LDL65_04295, LDL65_23595.
4. dGDP <=> dGTP. ATP + dGDP <=> ADP + dGTP (R01857, EC 2.7.4.6). Catalysed by nucleoside-diphosphate kinase: ndk.
5. New starting compound: CDP => dCDP. dCDP + Thioredoxin disulfide + H2O <=> Thioredoxin + CDP (R02024, EC 1.17.4.1). Catalysed by ribonucleoside-diphosphate reductase alpha chain: LDL65_03895; ribonucleoside-diphosphate reductase beta chain: LDL65_04295, LDL65_23595.
6. dCDP => dCTP. ATP + dCDP <=> ADP + dCTP (R02326, EC 2.7.4.6). Catalysed by nucleoside-diphosphate kinase: ndk.
7. New starting compound: UDP => dUDP. dUDP + Thioredoxin disulfide + H2O <=> Thioredoxin + UDP (R02018, EC 1.17.4.1). Catalysed by ribonucleoside-diphosphate reductase alpha chain: LDL65_03895; ribonucleoside-diphosphate reductase beta chain: LDL65_04295, LDL65_23595.
8. dUDP => dUTP. ATP + dUDP <=> ADP + dUTP (R02331, EC 2.7.4.6). Catalysed by nucleoside-diphosphate kinase: ndk.

Guanine ribonucleotide degradation, GMP => Urate (module M00959, complete in this genome)
1. GMP => Guanosine. GMP + H2O <=> Guanosine + Orthophosphate (R01227, EC 3.1.3.5, 3.1.3.-). Catalysed by 5'-nucleotidase: LDL65_19740; 5'/3'-nucleotidase: surE; GMP/IMP 5'-nucleotidase: yrfG.
2. Guanosine <=> Guanine. Guanosine + Orthophosphate <=> Guanine + alpha-D-Ribose 1-phosphate (R02147, EC 2.4.2.1). Catalysed by purine-nucleoside/S-methyl-5'-thioadenosine phosphorylase / adenosine deaminase: pgeF; purine/pyrimidine-nucleoside phosphorylase: LDL65_02170.
3. Guanine => Xanthine. Guanine + H2O <=> Xanthine + Ammonia (R01676, EC 3.5.4.3). Catalysed by guanine deaminase: guaD (LDL65_03125).
4. Xanthine => Urate. Reaction R02103 (LDL65_07220, LDL65_07225, xdhA, xdhB, LDL65_07230), as in step 7 of module M00958.

Purine degradation, xanthine => urea (module M00546, partly present)
1. Xanthine => Urate. Reaction R02103 (LDL65_07220, LDL65_07225, xdhA, xdhB, LDL65_07230), as in step 7 of module M00958.
2. Urate => 5-Hydroxyisourate. Reaction R02106 or R09514. No gene is listed for this step.
3. 5-Hydroxyisourate => 5-Hydroxy-2-oxo-4-ureido-2,5-dihydro-1H-imidazole-5-carboxylate. 5-Hydroxyisourate + H2O <=> 5-Hydroxy-2-oxo-4-ureido-2,5-dihydro-1H-imidazole-5-carboxylate (R06601, EC 3.5.2.17). Catalysed by 5-hydroxyisourate hydrolase: uraH (LDL65_01975), uraH (LDL65_12225).
4. 5-Hydroxy-2-oxo-4-ureido-2,5-dihydro-1H-imidazole-5-carboxylate => (S)-Allantoin. 5-Hydroxy-2-oxo-4-ureido-2,5-dihydro-1H-imidazole-5-carboxylate <=> (S)-Allantoin + CO2 (R06604, EC 4.1.1.97). Catalysed by 2-oxo-4-hydroxy-4-carboxy-5-ureidoimidazoline decarboxylase: uraD (LDL65_01985).
5. (S)-Allantoin <=> Allantoate. (S)-Allantoin + H2O <=> Allantoate (R02425, EC 3.5.2.5). Catalysed by allantoinase: puuE (LDL65_01980).
6. Allantoate <=> Urea. Allantoate + H2O <=> (S)-Ureidoglycolate + Urea (R02422, EC 3.5.3.4). Catalysed by allantoicase: alc (LDL65_01990).

Further reactions
  D-Ribose 5-phosphate => 5-Phospho-alpha-D-ribose 1-diphosphate. ATP + D-Ribose 5-phosphate <=> AMP + 5-Phospho-alpha-D-ribose 1-diphosphate (R01049, EC 2.7.6.1). Catalysed by ribose-phosphate pyrophosphokinase: LDL65_14965.
  1-(5'-Phosphoribosyl)-5-amino-4-imidazolecarboxamide <=> 5-Amino-4-imidazolecarboxyamide. 1-(5'-Phosphoribosyl)-5-amino-4-imidazolecarboxamide + Diphosphate <=> 5-Amino-4-imidazolecarboxyamide + 5-Phospho-alpha-D-ribose 1-diphosphate (R04378, EC 2.4.2.7). Catalysed by adenine phosphoribosyltransferase: LDL65_03015.
  AMP => Adenine. AMP + H2O <=> Adenine + D-Ribose 5-phosphate (R00182, EC 3.2.2.4). Catalysed by AMP nucleosidase: amn (LDL65_07400); pyrimidine/purine-5'-nucleotide nucleosidase: ppnN (LDL65_19325).
  Adenine => Hypoxanthine. Adenine + H2O <=> Hypoxanthine + Ammonia (R01244, EC 3.5.4.2). Catalysed by adenine deaminase: LDL65_14560.
  Hypoxanthine => IMP. IMP + Diphosphate <=> Hypoxanthine + 5-Phospho-alpha-D-ribose 1-diphosphate (R01132, EC 2.4.2.8). Catalysed by hypoxanthine phosphoribosyltransferase: LDL65_15815.
  dAMP <=> dADP. ATP + dAMP <=> ADP + dADP (R01547, EC 2.7.4.3). Catalysed by adenylate kinase: adk.
  dAMP <=> Deoxyadenosine. dAMP + H2O <=> Deoxyadenosine + Orthophosphate (R02088, EC 3.1.3.5). Catalysed by 5'-nucleotidase: LDL65_19740; 5'/3'-nucleotidase: surE.
  AMP <=> Adenine. AMP + Diphosphate <=> Adenine + 5-Phospho-alpha-D-ribose 1-diphosphate (R00190, EC 2.4.2.7). Catalysed by adenine phosphoribosyltransferase: LDL65_03015.
  Adenosine <=> Adenine. Adenosine + Orthophosphate <=> Adenine + alpha-D-Ribose 1-phosphate (R01561, EC 2.4.2.1). Catalysed by purine-nucleoside/S-methyl-5'-thioadenosine phosphorylase / adenosine deaminase: pgeF; purine/pyrimidine-nucleoside phosphorylase: LDL65_02170.
  Xanthine => Xanthosine 5'-phosphate. Xanthosine 5'-phosphate + Diphosphate <=> Xanthine + 5-Phospho-alpha-D-ribose 1-diphosphate (R02142, EC 2.4.2.22, 2.4.2.8). Catalysed by hypoxanthine phosphoribosyltransferase: LDL65_15815; xanthine phosphoribosyltransferase: LDL65_10275.
  Xanthosine 5'-phosphate => Xanthosine. Xanthosine 5'-phosphate + H2O <=> Xanthosine + Orthophosphate (R02719, EC 3.1.3.5). Catalysed by 5'-nucleotidase: LDL65_19740; 5'/3'-nucleotidase: surE.
  Xanthosine <=> Xanthine. Xanthosine + Orthophosphate <=> Xanthine + alpha-D-Ribose 1-phosphate (R02297, EC 2.4.2.1). Catalysed by purine/pyrimidine-nucleoside phosphorylase: LDL65_02170.
  (S)-Allantoin <=> (R)(-)-Allantoin (R03925, EC 5.1.99.3). Catalysed by allantoin racemase: LDL65_03470.
  (S)-Ureidoglycolate <=> Urea + Glyoxylate. (S)-Ureidoglycolate <=> Glyoxylate + Urea (R00776, EC 4.3.2.3). Catalysed by ureidoglycolate lyase: LDL65_01995.
  Urea => HCO3- + Ammonia. Urea + 2 H2O <=> HCO3- + 2 Ammonia (R13420, EC 3.5.1.5). Catalysed by urease subunit alpha: ureC (LDL65_14135); urease subunit beta: LDL65_14140; urease subunit gamma: ureA (LDL65_14155).
  Carbamoyl phosphate => HCO3- + Ammonia. ATP + Ammonia + HCO3- <=> ADP + Carbamoyl phosphate + H2O (R00150, EC 2.7.2.2). Catalysed by carbamate kinase: arcC (LDL65_05005).
  P1,P4-Bis(5'-adenosyl)tetraphosphate => ADP. P1,P4-Bis(5'-adenosyl)tetraphosphate + H2O <=> 2 ADP (R00125, EC 3.6.1.41). Catalysed by bis(5'-nucleosyl)-tetraphosphatase (symmetrical): LDL65_08400.
  ATP => AMP. ATP + H2O <=> AMP + Diphosphate (R00087, EC 3.6.1.9). Catalysed by nucleoside triphosphate diphosphatase: mazG (LDL65_02690).
  ATP => 3',5'-Cyclic AMP. ATP <=> 3',5'-Cyclic AMP + Diphosphate (R00089, EC 4.6.1.1). Catalysed by adenylate cyclase, class 1: LDL65_10150.
  3',5'-Cyclic AMP => AMP. 3',5'-Cyclic AMP + H2O <=> AMP (R00191, EC 3.1.4.53). Catalysed by 3',5'-cyclic-AMP phosphodiesterase: cpdA (LDL65_13740), LDL65_22605.
  Guanine => GMP. GMP + Diphosphate <=> Guanine + 5-Phospho-alpha-D-ribose 1-diphosphate (R01229, EC 2.4.2.22, 2.4.2.8). Catalysed by hypoxanthine phosphoribosyltransferase: LDL65_15815; xanthine phosphoribosyltransferase: LDL65_10275.
  dGTP => dGMP. dGTP + H2O <=> dGMP + Diphosphate (R01855, EC 3.6.1.-). Catalysed by XTP/dITP diphosphohydrolase: rdgB (LDL65_09350).
  dGMP <=> Deoxyguanosine. dGMP + H2O <=> Deoxyguanosine + Orthophosphate (R01968, EC 3.1.3.5). Catalysed by 5'-nucleotidase: LDL65_19740; 5'/3'-nucleotidase: surE.
  dGMP <=> dGDP. ATP + dGMP <=> ADP + dGDP (R02090, EC 2.7.4.8). Catalysed by guanylate kinase: gmk.
  N6-Succino-2-amino-2'-deoxyadenylate => dZMP. N6-Succino-2-amino-2'-deoxyadenylate <=> dZMP + Fumarate (R12851, EC 4.3.2.2). Catalysed by adenylosuccinate lyase: purB.
  dZMP => dZDP. dZMP + ATP <=> dZDP + ADP (R12852, EC 2.7.4.8). Catalysed by guanylate kinase: gmk.
  dZDP => dZTP. dZDP + ATP <=> dZTP + ADP (R12853, EC 2.7.4.6). Catalysed by nucleoside-diphosphate kinase: ndk.
  dGTP => Deoxyguanosine. dGTP + H2O <=> Deoxyguanosine + Triphosphate (R01856, EC 3.1.5.1). Catalysed by dGTPase: LDL65_19895.
  GTP => GMP. GTP + H2O <=> GMP + Diphosphate (R00426, EC 3.6.1.9). Catalysed by nucleoside triphosphate diphosphatase: mazG.
  GTP => Guanosine 3'-diphosphate 5'-triphosphate. ATP + GTP <=> AMP + Guanosine 3'-diphosphate 5'-triphosphate (R00429, EC 2.7.6.5). Catalysed by GTP pyrophosphokinase: relA (LDL65_02695); GTP diphosphokinase / guanosine-3',5'-bis(diphosphate) 3'-diphosphatase: spoT (LDL65_10435).
  Guanosine 3'-diphosphate 5'-triphosphate <=> Guanosine 3',5'-bis(diphosphate). Guanosine 3'-diphosphate 5'-triphosphate + H2O <=> Guanosine 3',5'-bis(diphosphate) + Orthophosphate (R03409, EC 3.6.1.11, 3.6.1.40). Catalysed by exopolyphosphatase / guanosine-5'-triphosphate,3'-diphosphate pyrophosphatase: ppx (LDL65_10030).
  Guanosine 3',5'-bis(diphosphate) <=> GDP. Guanosine 3',5'-bis(diphosphate) + H2O <=> GDP + Diphosphate (R00336, EC 3.1.7.2). Catalysed by GTP diphosphokinase / guanosine-3',5'-bis(diphosphate) 3'-diphosphatase: spoT.
  GTP => 3',5'-Cyclic GMP. GTP <=> 3',5'-Cyclic GMP + Diphosphate (R00434, EC 4.6.1.1). Catalysed by adenylate cyclase, class 1: LDL65_10150.
  IDP <=> ITP. ATP + IDP <=> ADP + ITP (R00722, EC 2.7.4.6). Catalysed by nucleoside-diphosphate kinase: ndk.
  ITP => IMP. ITP + H2O <=> IMP + Diphosphate (R00720, EC 3.6.1.66). Catalysed by XTP/dITP diphosphohydrolase: rdgB; nucleoside triphosphate diphosphatase: mazG.
  ADP-ribose => D-Ribose 5-phosphate. ADP-ribose + H2O <=> AMP + D-Ribose 5-phosphate (R01054, EC 3.6.1.13, 3.6.1.-). Catalysed by ADP-ribose diphosphatase: LDL65_13730; ADP compounds hydrolase: nudE (LDL65_12635).
  alpha-D-Ribose 1-phosphate <=> D-Ribose 5-phosphate (R01057, EC 5.4.2.2). Catalysed by phosphoglucomutase: pgm (LDL65_25200).
  XTP => Xanthosine 5'-phosphate. XTP + H2O <=> Xanthosine 5'-phosphate + Diphosphate (R02720, EC 3.6.1.66). Catalysed by XTP/dITP diphosphohydrolase: rdgB.
  dIDP <=> dITP. ATP + dIDP <=> ADP + dITP (R03530, EC 2.7.4.6). Catalysed by nucleoside-diphosphate kinase: ndk.
  dITP => 2'-Deoxyinosine 5'-phosphate. dITP + H2O <=> 2'-Deoxyinosine 5'-phosphate + Diphosphate (R03531, EC 3.6.1.66). Catalysed by XTP/dITP diphosphohydrolase: rdgB.
  3'-AMP => Adenosine. 3'-AMP + H2O <=> Adenosine + Orthophosphate (R01562, EC 3.1.3.6). Catalysed by 5'/3'-nucleotidase: surE.
  Guanosine 3'-phosphate => Guanosine. Guanosine 3'-phosphate + H2O <=> Guanosine + Orthophosphate (R02148, EC 3.1.3.6). Catalysed by 5'/3'-nucleotidase: surE.
  Sulfate => Adenylyl sulfate. ATP + Sulfate <=> Diphosphate + Adenylyl sulfate (R00529, EC 2.7.7.4). Catalysed by bifunctional enzyme CysN/CysC: cysN (LDL65_15110); sulfate adenylyltransferase subunit 2: cysD (LDL65_15105).
  Adenylyl sulfate => 3'-Phosphoadenylyl sulfate. ATP + Adenylyl sulfate <=> ADP + 3'-Phosphoadenylyl sulfate (R00509, EC 2.7.1.25). Catalysed by adenylylsulfate kinase: cysC (LDL65_11910); bifunctional enzyme CysN/CysC: cysN.

Modules complete in this genome
  De novo purine biosynthesis, PRPP + glutamine => IMP (M00048)
  Adenine ribonucleotide biosynthesis, IMP => ADP,ATP (M00049)
  Guanine ribonucleotide biosynthesis, IMP => GDP,GTP (M00050)
  Deoxyribonucleotide biosynthesis, ADP/GDP/CDP/UDP => dATP/dGTP/dCTP/dUTP (M00053)
  PRPP biosynthesis, ribose-5P => PRPP (M00005)
  Guanine ribonucleotide degradation, GMP => Urate (M00959)
  Adenine ribonucleotide degradation, AMP => Urate (M00958)
